XMP biosynthesis via de novo pathway in Candidatus Halobonum tyrrellensis G22

Class: Purine metabolism. Proteins placed by automatic annotation (unreviewed entries).

Sub-pathway: XMP from IMP
Step 1 of 1: IMP dehydrogenase (EC 1.1.1.205). Genes: guaB (K933_05308, V4GVI8)
  IMP + NAD(+) + H2O = XMP + NADH + H(+) [RHEA:11708]
